phospholipid desaturation

Organism: Solanum tuberosum
Source: PotatoCyc table of 20230103 (computationally predicted pathway/genome database)

Reaction steps:
1. 1-oleoyl-2-oleoyl-phosphatidylcholine + dioxygen + 2 ferrocytochrome b5 + 2 H+ => 1-linoleoyl-2-oleoyl-phosphatidylcholine + 2 H2O + 2 ferricytochrome b5 (EC 1.14.19.22; RXN-8320)
   no enzyme is linked to this step in the database
2. 1-linoleoyl-2-oleoyl-phosphatidylcholine + dioxygen + 2 ferrocytochrome b5 + 2 H+ => 1-α-linolenoyl-2-oleoyl-phosphatidylcholine + 2 H2O + 2 ferricytochrome b5 (EC 1.14.19.25; RXN-8321)
   no enzyme is linked to this step in the database
3. 1-α-linolenoyl-2-oleoyl-phosphatidylcholine + dioxygen + 2 ferrocytochrome b5 + 2 H+ => 1-α-linolenoyl-2-linoleoyl-phosphatidylcholine + 2 H2O + 2 ferricytochrome b5 (EC 1.14.19.22; RXN-8330)
   no enzyme is linked to this step in the database
4. 1-oleoyl-2-oleoyl-phosphatidylcholine + dioxygen + 2 ferrocytochrome b5 + 2 H+ => 1-oleoyl-2-linoleoyl-phosphatidylcholine + 2 H2O + 2 ferricytochrome b5 (EC 1.14.19.22; RXN-8327)
   no enzyme is linked to this step in the database
5. 1-oleoyl-2-linoleoyl-phosphatidylcholine + dioxygen + 2 ferrocytochrome b5 + 2 H+ => 1-linoleoyl-2-linoleoyl-phosphatidylcholine + 2 H2O + 2 ferricytochrome b5 (EC 1.14.19.22; RXN-8322)
   no enzyme is linked to this step in the database
6. 1-linoleoyl-2-linoleoyl-phosphatidylcholine + dioxygen + 2 ferrocytochrome b5 + 2 H+ => 1-α-linolenoyl-2-linoleoyl-phosphatidylcholine + 2 H2O + 2 ferricytochrome b5 (EC 1.14.19.25; RXN-8323)
   no enzyme is linked to this step in the database
7. 1-α-linolenoyl-2-linoleoyl-phosphatidylcholine + dioxygen + 2 ferrocytochrome b5 + 2 H+ => 1-α-linolenoyl-2-α-linolenoyl-phosphatidylcholine + 2 H2O + 2 ferricytochrome b5 (EC 1.14.19.25; RXN-8331)
   no enzyme is linked to this step in the database
   follows step 3
8. 1-oleoyl-2-linoleoyl-phosphatidylcholine + dioxygen + 2 ferrocytochrome b5 + 2 H+ => 1-oleoyl-2-α-linolenoyl-phosphatidylcholine + 2 H2O + 2 ferricytochrome b5 (EC 1.14.19.25; RXN-8326)
   no enzyme is linked to this step in the database
   follows step 4
9. 1-oleoyl-2-α-linolenoyl-phosphatidylcholine + dioxygen + 2 ferrocytochrome b5 + 2 H+ => 1-linoleoyl-2-α-linolenoyl-phosphatidylcholine + 2 H2O + 2 ferricytochrome b5 (EC 1.14.19.22; RXN-8324)
   no enzyme is linked to this step in the database
10. 1-linoleoyl-2-oleoyl-phosphatidylcholine + dioxygen + 2 ferrocytochrome b5 + 2 H+ => 1-linoleoyl-2-linoleoyl-phosphatidylcholine + 2 H2O + 2 ferricytochrome b5 (EC 1.14.19.22; RXN-8328)
   no enzyme is linked to this step in the database
   follows step 1
11. 1-linoleoyl-2-linoleoyl-phosphatidylcholine + dioxygen + 2 ferrocytochrome b5 + 2 H+ => 1-linoleoyl-2-α-linolenoyl-phosphatidylcholine + 2 H2O + 2 ferricytochrome b5 (EC 1.14.19.25; RXN-8329)
   no enzyme is linked to this step in the database
   follows step 5
12. 1-linoleoyl-2-α-linolenoyl-phosphatidylcholine + dioxygen + 2 ferrocytochrome b5 + 2 H+ => 1-α-linolenoyl-2-α-linolenoyl-phosphatidylcholine + 2 H2O + 2 ferricytochrome b5 (EC 1.14.19.25; RXN-8325)
   no enzyme is linked to this step in the database
   follows step 9
13. 1-oleoyl-2-palmitoyl-phosphatidylglycerol + dioxygen + 2 reduced ferredoxin [iron-sulfur] cluster + 2 H+ => 1-linoleoyl-2-palmitoyl-phosphatidylglycerol + 2 H2O + 2 oxidized ferredoxin [iron-sulfur] cluster (EC 1.14.19.23; RXN-8316)
   no enzyme is linked to this step in the database
14. 1-linoleoyl-2-palmitoyl-phosphatidylglycerol + dioxygen + 2 reduced ferredoxin [iron-sulfur] cluster + 2 H+ => 1-α-linolenoyl-2-palmitoyl-phosphatidylglycerol + 2 H2O + 2 oxidized ferredoxin [iron-sulfur] cluster (EC 1.14.19.35; RXN-8317)
   no enzyme is linked to this step in the database
15. 1-α-linolenoyl-2-palmitoyl-phosphatidylglycerol + dioxygen + 2 reduced ferredoxin [iron-sulfur] cluster + 2 H+ => 1-α-linolenoyl-2-(3E)-hexadecenoyl-phosphatidylglycerol + 2 H2O + 2 oxidized ferredoxin [iron-sulfur] cluster (EC 1.14.19.43; RXN-8319)
   enzyme: 1-18:3-2-16:0-phosphatidylglycerol desaturase, encoded by Soltu.DM.01G005520, Soltu.DM.07G026100
16. 1-oleoyl-2-palmitoyl-phosphatidylglycerol + dioxygen + 2 reduced ferredoxin [iron-sulfur] cluster + 2 H+ => 1-oleoyl-2-(3E)-hexadecenoyl-phosphatidylglycerol + 2 H2O + 2 oxidized ferredoxin [iron-sulfur] cluster (EC 1.14.19.43; RXN-1725)
   enzyme: 1-18:1-2-16:0-phosphatidylglycerol desaturase, encoded by Soltu.DM.01G005520, Soltu.DM.07G026100
17. 1-oleoyl-2-(3E)-hexadecenoyl-phosphatidylglycerol + dioxygen + 2 reduced ferredoxin [iron-sulfur] cluster + 2 H+ => 1-linoleoyl-2-(3E)-hexadecenoyl-phosphatidylglycerol + 2 H2O + 2 oxidized ferredoxin [iron-sulfur] cluster (EC 1.14.19.23; RXN-1726)
   no enzyme is linked to this step in the database
18. 1-linoleoyl-2-palmitoyl-phosphatidylglycerol + dioxygen + 2 reduced ferredoxin [iron-sulfur] cluster + 2 H+ => 1-linoleoyl-2-(3E)-hexadecenoyl-phosphatidylglycerol + 2 H2O + 2 oxidized ferredoxin [iron-sulfur] cluster (EC 1.14.19.43; RXN-8318)
   enzyme: 1-18:2-2-16:0-phosphatidylglycerol desaturase, encoded by Soltu.DM.01G005520, Soltu.DM.07G026100
   follows step 13
19. 1-linoleoyl-2-(3E)-hexadecenoyl-phosphatidylglycerol + dioxygen + 2 reduced ferredoxin [iron-sulfur] cluster + 2 H+ => 1-α-linolenoyl-2-(3E)-hexadecenoyl-phosphatidylglycerol + 2 H2O + 2 oxidized ferredoxin [iron-sulfur] cluster (EC 1.14.19.35; RXN-1727)
   no enzyme is linked to this step in the database
   follows step 17
20. 1-palmitoyl-2-oleoyl-phosphatidylcholine + dioxygen + 2 ferrocytochrome b5 + 2 H+ => 1-palmitoyl-2-linoleoyl-phosphatidylcholine + 2 H2O + 2 ferricytochrome b5 (EC 1.14.19.22; RXN-8360)
   no enzyme is linked to this step in the database
21. 1-palmitoyl-2-linoleoyl-phosphatidylcholine + dioxygen + 2 ferrocytochrome b5 + 2 H+ => 1-palmitoyl-2-α-linolenoyl-phosphatidylcholine + 2 H2O + 2 ferricytochrome b5 (EC 1.14.19.25; RXN-8361)
   no enzyme is linked to this step in the database

Genes (2): Soltu.DM.01G005520, Soltu.DM.07G026100

Identifier: PWY-762
Synonyms: fatty acid desaturation; polyunsaturated phospholipid biosynthesis
Pathway class: Phospholipid Biosynthesis
Evidence in the reference record: experimental
References: PMID 10677432

Summary (from the reference record of this pathway):
Fatty acids constitute a major component of plant membranes in the form of glycerolipids, mainly phosphoglycerolipids and glycosylglycerolipids. The majority of them have C16 or C18 carbon chains and are attached to the sn-1 and sn-2 positions of the glycerol backbone. In Arabidopsis, the major fatty acids are C16:0, C16:1, C16:2, C16:3, C18:1, C18:2, and C18:3. Unsaturated fatty acids are significant to membrane functions such as photosynthesis and cold tolerance. C16:3 and C18:3 together make up more than 90% of the fatty acid content of monogalactosyldiacylglycerol (MGDG), a major glycosylglycerolipid of leaf chloroplast membranes. C18:1 is desaturated from C18:0 in the form of stearoyl-ACP (oleate biosynthesis I (plants)) and is subsequently incorporated into glycerolipids. The rest of the unsaturated fatty acids, C16:1, C16:2, C16:3, C18:2 and C18:3, on the other hand, are desaturated from C16:0 or C18:1 after C16:0 and C18:1 are incorporated into glycerolipids. These latter desaturation processes are catalyzed by membrane-bound fatty acid desaturases, and occur in chloroplasts and ER. Fatty acid desaturation is best studied in Arabidopsis using desaturase mutants. The desaturation of phosphatidylglycerol occurs in the chloroplast, and the desaturation of phosphatidylcholine occurs in the ER. Note that desaturation occurs on both sn-1 and sn-2 acyl chains, and that the order of the desaturation steps on one chain versus the other is not known. Here, all the possible steps are presented.
